Organism: Chenopodium quinoa
Source: MapMan bin assignment (PLAZA 5.0)

Genes assigned to this bin (3):
- AUR62040160
- AUR62040161
- AUR62037908

MapMan bin: Amino acid metabolism > degradation > arginine > urease accessory protein activities > urease accessory protein (ureD)
Identifier: 4.2.1.3.1
Parent bin: Amino acid metabolism > degradation > arginine > urease accessory protein activities
